Methane metabolism in Solilutibacter oculi
Subsystem of 2172536.3 (emmamglass/ProbioticsAndWomensHealth), a genome-scale metabolic model of Solilutibacter oculi. It holds 10 reactions and 12 genes.
The model file names no subsystems; reactions are grouped by the subsystem or pathway that their identifiers have in BiGG, VMH, KEGG or MetaCyc, so a group may be only a fragment of its pathway.
Identifiers like acac:EYQ97_13520 are KEGG genes, often of other species, which seem to stand in for this genome's matching genes.

1. RXN-2962 (rxn38970_c), EC 1.-.-.-, 1.1.1.284
   S-(Hydroxymethyl)glutathione + NAD <-> S-Formylglutathione + NADH + H+  (cytosol)
   Genes: acac:EYQ97_13520 or lue:DCD74_09170

2. S-FORMYLGLUTATHIONE-HYDROLASE-RXN (rxn38706_c), EC 3.1.2.12
   H2O + S-Formylglutathione <-> GSH + Formate + H+  (cytosol)
   Genes: lue:DCD74_09165

3. Formate dehydrogenase (NADP+) (rxn33750_c), EC 1.17.1.10, 1.2.1.43
   NADP + Formate -> NADPH + CO2  (cytosol)
   Genes: dbr:Deba_1743 or gme:Gmet_3022

4. 5,10-methylenetetrahydromethanopterin:glycine hydroxymethyltransferase (rxn15964_c), EC 2.1.2.-, 2.1.2.1
   H4MPT + L-Serine <-> 5,10-Methylenetetrahydromethanopterin + H2O + Glycine  (cytosol)
   Genes: lue:DCD74_08240

5. Fructose-Bisphosphate Aldolase, Putative (rxn31335_c), EC 4.1.2.13
   Glycerone-phosphate + Glyceraldehyde3-phosphate <-> D-fructose-1,6-bisphosphate  (cytosol)
   Genes: lue:DCD74_00390

6. Fructose-1,6-Bisphosphatase, Putative / D-Fructose-1,6-Bisphosphate 1-Phosphohydrolase, Putative / Fbpase, Putative (rxn31218_c), EC 3.1.3.11
   H2O + D-fructose-1,6-bisphosphate <-> Phosphate + D-fructose-6-phosphate  (cytosol)
   Genes: lue:DCD74_10110

7. Phosphofructokinase (rxn34257_c), EC 2.7.1.11
   ATP + D-fructose-6-phosphate <-> ADP + H+ + D-fructose-1,6-bisphosphate  (cytosol)
   Genes: lue:DCD74_12410

8. L-glutamate:coenzyme gamma-F420-2 (ADP-forming) (rxn16238_c), EC 6.3.2.32
   Coenzyme F420 + ATP + L-Glutamate -> 5-O-({[(2S)-1-{[(1S)-1-carboxylato-4-{[(1S)-1-carboxylato-4-{[(1S)-1,3-dicarboxylatopropyl]amino}-4-oxobutyl]amino}-4-oxobutyl]amino}-1-oxopropan-2-yl]oxy}phosphinato)-1-deoxy-1-(8-hydroxy-2,4-dioxo-2H-pyrimido[4,5-b]quinolin-3-id-10(4H)-yl)-D-ribitol + ADP + Phosphate + H+  (cytosol)
   Genes: cman:A9D14_02485

9. carbon-monoxide,water:ferredoxin oxidoreductase (rxn33380_c), EC 1.2.7.4
   CO2 + 3 H+ + Reducedferredoxin <-> H2O + CO + Oxidizedferredoxin  (cytosol)
   Genes: mmp:MMP1502

10. Methylamine:L-glutamate N-methyltransferase (rxn01160_c), EC 2.1.1.21
   Methanamine + L-Glutamate <-> N-Methyl-L-glutamate + NH3  (cytosol)
   Genes: gah:GAH_01669

Genes: acac:EYQ97_13520, lue:DCD74_09170, lue:DCD74_08240, lue:DCD74_00390, lue:DCD74_10110, dbr:Deba_1743, gme:Gmet_3022, lue:DCD74_09165, cman:A9D14_02485, mmp:MMP1502, gah:GAH_01669, lue:DCD74_12410